Protein biosynthesis > ribosome biogenesis > small ribosomal subunit (SSU) > SSU processome > pre-40S ribosomal subunit nuclear export > export factor (Ltv1)
Setaria viridis, MapMan bin assignment (PLAZA 5.0)

Identifier: 17.1.3.2.2.1
Parent bin: Protein biosynthesis > ribosome biogenesis > small ribosomal subunit (SSU) > SSU processome > pre-40S ribosomal subunit nuclear export

Genes assigned to this bin (2):
- LOC117835103 (uncharacterized LOC117835103)
- LOC117845021 (uncharacterized LOC117845021)
